Organism: Oryza sativa Japonica Group
Source: MapMan bin assignment (MapMan store resource 541)

Genes assigned to this bin (2):
- LOC4328295 (pathogenesis-related homeodomain protein)
- LOC4340565 (homeobox protein HAZ1-like)

MapMan bin: RNA biosynthesis > transcriptional regulation > Homeobox  transcription factor superfamily > transcription factor (PHD)
Identifier: 15.5.3.8
Parent bin: RNA biosynthesis > transcriptional regulation > Homeobox  transcription factor superfamily
